# Protein biosynthesis > ribosome biogenesis > small ribosomal subunit (SSU) > SSU processome > pre-40S ribosomal subunit nuclear export > export factor (Ltv1)

Organism: Miscanthus sinensis
Source: MapMan bin assignment (PLAZA 5.0)

Genes assigned to this bin (4):
- Misin01G336600
- Misin04G369500
- Misin03G342600
- Misin02G327200

Identifier: 17.1.3.2.2.1
Parent bin: Protein biosynthesis > ribosome biogenesis > small ribosomal subunit (SSU) > SSU processome > pre-40S ribosomal subunit nuclear export
